A KEGG organism pathway
Organism: Astyanax mexicanus (Mexican tetra) (Eukaryotes > Animals > Fishes > Characiformes) (part 2 of 2)
The steps and any description are KEGG's general ones. This genome's genes are matched to them by orthology.

[Genes]
- 125802559: U2 spliceosomal RNA [K14277]
- 125802560: U2 spliceosomal RNA [K14277]
- 125802561: U2 spliceosomal RNA [K14277]
- 125802562: U2 spliceosomal RNA [K14277]
- 125802563: U2 spliceosomal RNA [K14277]
- 125802564: U2 spliceosomal RNA [K14277]
- 125802565: U2 spliceosomal RNA [K14277]
- 125802566: U2 spliceosomal RNA [K14277]
- 125802567: U2 spliceosomal RNA [K14277]
- 125802568: U2 spliceosomal RNA [K14277]
- 125802575: U2 spliceosomal RNA [K14277]
- 125802586: U2 spliceosomal RNA [K14277]
- 125802588: U2 spliceosomal RNA [K14277]
- 125802592: U2 spliceosomal RNA [K14277]
- 125802593: U2 spliceosomal RNA [K14277]
- 125802594: U2 spliceosomal RNA [K14277]
- 125802595: U2 spliceosomal RNA [K14277]
- 125802596: U2 spliceosomal RNA [K14277]
- 125802597: U2 spliceosomal RNA [K14277]
- 125802598: U2 spliceosomal RNA [K14277]
- 125802599: U2 spliceosomal RNA [K14277]
- 125802600: U2 spliceosomal RNA [K14277]
- 125802601: U2 spliceosomal RNA [K14277]
- 125802602: U2 spliceosomal RNA [K14277]
- 125802603: U2 spliceosomal RNA [K14277]
- 125802604: U2 spliceosomal RNA [K14277]
- 125802605: U2 spliceosomal RNA [K14277]
- 125802608: U2 spliceosomal RNA [K14277]
- 125802610: U2 spliceosomal RNA [K14277]
- 125802613: U2 spliceosomal RNA [K14277]
- 125802617: U2 spliceosomal RNA [K14277]
- 125802619: U2 spliceosomal RNA [K14277]
- 125802620: U2 spliceosomal RNA [K14277]
- 125802621: U2 spliceosomal RNA [K14277]
- 125802630: U2 spliceosomal RNA [K14277]
- 125802637: U2 spliceosomal RNA [K14277]
- 125802638: U2 spliceosomal RNA [K14277]
- 125802640: U2 spliceosomal RNA [K14277]
- 125802641: U2 spliceosomal RNA [K14277]
- 125802642: U2 spliceosomal RNA [K14277]
- 125802652: U2 spliceosomal RNA [K14277]
- 125802658: U2 spliceosomal RNA [K14277]
- 125802664: U2 spliceosomal RNA [K14277]
- 125802675: U2 spliceosomal RNA [K14277]
- 125802686: U2 spliceosomal RNA [K14277]
- 125802697: U2 spliceosomal RNA [K14277]
- 125802708: U2 spliceosomal RNA [K14277]
- 125802719: U2 spliceosomal RNA [K14277]
- 125802730: U2 spliceosomal RNA [K14277]
- 125802741: U2 spliceosomal RNA [K14277]
- 125802752: U2 spliceosomal RNA [K14277]
- 125802763: U2 spliceosomal RNA [K14277]
- 125802769: U2 spliceosomal RNA [K14277]
- 125802775: U2 spliceosomal RNA [K14277]
- 125802786: U2 spliceosomal RNA [K14277]
- 125802797: U2 spliceosomal RNA [K14277]
- 125802808: U2 spliceosomal RNA [K14277]
- 125802819: U2 spliceosomal RNA [K14277]
- 125802830: U2 spliceosomal RNA [K14277]
- 125802841: U2 spliceosomal RNA [K14277]
- 125802847: U2 spliceosomal RNA [K14277]
- 125802848: U2 spliceosomal RNA [K14277]
- 125802849: U2 spliceosomal RNA [K14277]
- 125802850: U2 spliceosomal RNA [K14277]
- 125802851: U2 spliceosomal RNA [K14277]
- 125802852: U2 spliceosomal RNA [K14277]
- 125802853: U2 spliceosomal RNA [K14277]
- 125802854: U2 spliceosomal RNA [K14277]
- 125802855: U2 spliceosomal RNA [K14277]
- 125802856: U2 spliceosomal RNA [K14277]
- 125802857: U2 spliceosomal RNA [K14277]
- 125802858: U2 spliceosomal RNA [K14277]
- 125802859: U2 spliceosomal RNA [K14277]
- 125802860: U2 spliceosomal RNA [K14277]
- 125802861: U2 spliceosomal RNA [K14277]
- 125802862: U2 spliceosomal RNA [K14277]
- 125802863: U2 spliceosomal RNA [K14277]
- 125802864: U2 spliceosomal RNA [K14277]
- 125802865: U2 spliceosomal RNA [K14277]
- 125802866: U2 spliceosomal RNA [K14277]
- 125804080: U2 spliceosomal RNA [K14277]
- 125804081: U2 spliceosomal RNA [K14277]
- 125804082: U2 spliceosomal RNA [K14277]
- 125804083: U2 spliceosomal RNA [K14277]
- 125804084: U2 spliceosomal RNA [K14277]
- 125804085: U2 spliceosomal RNA [K14277]
- 125804086: U2 spliceosomal RNA [K14277]
- 125785068: U5 spliceosomal RNA [K14279]
- 125785069: U5 spliceosomal RNA [K14279]
- 125785070: U5 spliceosomal RNA [K14279]
- 125785072: U5 spliceosomal RNA [K14279]
- 125785073: U5 spliceosomal RNA [K14279]
- 125785074: U5 spliceosomal RNA [K14279]
- 125785075: U5 spliceosomal RNA [K14279]
- 125785076: U5 spliceosomal RNA [K14279]
- 125785077: U5 spliceosomal RNA [K14279]
- 125785078: U5 spliceosomal RNA [K14279]
- 125785079: U5 spliceosomal RNA [K14279]
- 125785080: U5 spliceosomal RNA [K14279]
- 125785081: U5 spliceosomal RNA [K14279]
- 125785083: U5 spliceosomal RNA [K14279]
- 125785084: U5 spliceosomal RNA [K14279]
- 125785085: U5 spliceosomal RNA [K14279]
- 125785086: U5 spliceosomal RNA [K14279]
- 125785087: U5 spliceosomal RNA [K14279]
- 125785088: U5 spliceosomal RNA [K14279]
- 125785089: U5 spliceosomal RNA [K14279]
- 125785090: U5 spliceosomal RNA [K14279]
- 125785091: U5 spliceosomal RNA [K14279]
- 125785092: U5 spliceosomal RNA [K14279]
- 125785094: U5 spliceosomal RNA [K14279]
- 125785095: U5 spliceosomal RNA [K14279]
- 125785096: U5 spliceosomal RNA [K14279]
- 125785097: U5 spliceosomal RNA [K14279]
- 125785098: U5 spliceosomal RNA [K14279]
- 125785099: U5 spliceosomal RNA [K14279]
- 125785100: U5 spliceosomal RNA [K14279]
- 125785101: U5 spliceosomal RNA [K14279]
- 125785102: U5 spliceosomal RNA [K14279]
- 125785103: U5 spliceosomal RNA [K14279]
- 125785105: U5 spliceosomal RNA [K14279]
- 125785106: U5 spliceosomal RNA [K14279]
- 125785107: U5 spliceosomal RNA [K14279]
- 125785108: U5 spliceosomal RNA [K14279]
- 125785109: U5 spliceosomal RNA [K14279]
- 125785110: U5 spliceosomal RNA [K14279]
- 125785111: U5 spliceosomal RNA [K14279]
- 125785112: U5 spliceosomal RNA [K14279]
- 125785113: U5 spliceosomal RNA [K14279]
- 125785114: U5 spliceosomal RNA [K14279]
- 125785116: U5 spliceosomal RNA [K14279]
- 125785117: U5 spliceosomal RNA [K14279]
- 125785118: U5 spliceosomal RNA [K14279]
- 125785119: U5 spliceosomal RNA [K14279]
- 125785120: U5 spliceosomal RNA [K14279]
- 125785121: U5 spliceosomal RNA [K14279]
- 125785122: U5 spliceosomal RNA [K14279]
- 125785123: U5 spliceosomal RNA [K14279]
- 125785124: U5 spliceosomal RNA [K14279]
- 125785125: U5 spliceosomal RNA [K14279]
- 125785127: U5 spliceosomal RNA [K14279]
- 125785128: U5 spliceosomal RNA [K14279]
- 125785129: U5 spliceosomal RNA [K14279]
- 125785130: U5 spliceosomal RNA [K14279]
- 125785131: U5 spliceosomal RNA [K14279]
- 125785132: U5 spliceosomal RNA [K14279]
- 125785133: U5 spliceosomal RNA [K14279]
- 125785134: U5 spliceosomal RNA [K14279]
- 125785135: U5 spliceosomal RNA [K14279]
- 125785136: U5 spliceosomal RNA [K14279]
- 125785138: U5 spliceosomal RNA [K14279]
- 125785139: U5 spliceosomal RNA [K14279]
- 125785140: U5 spliceosomal RNA [K14279]
- 125785141: U5 spliceosomal RNA [K14279]
- 125785142: U5 spliceosomal RNA [K14279]
- 125785143: U5 spliceosomal RNA [K14279]
- 125785144: U5 spliceosomal RNA [K14279]
- 125785145: U5 spliceosomal RNA [K14279]
- 125785147: U5 spliceosomal RNA [K14279]
- 125785148: U5 spliceosomal RNA [K14279]
- 125785150: U5 spliceosomal RNA [K14279]
- 125785151: U5 spliceosomal RNA [K14279]
- 125785152: U5 spliceosomal RNA [K14279]
- 125785153: U5 spliceosomal RNA [K14279]
- 125785154: U5 spliceosomal RNA [K14279]
- 125785156: U5 spliceosomal RNA [K14279]
- 125785157: U5 spliceosomal RNA [K14279]
- 125785158: U5 spliceosomal RNA [K14279]
- 125785159: U5 spliceosomal RNA [K14279]
- 125785160: U5 spliceosomal RNA [K14279]
- 125785163: U5 spliceosomal RNA [K14279]
- 125785164: U5 spliceosomal RNA [K14279]
- 125785165: U5 spliceosomal RNA [K14279]
- 125785166: U5 spliceosomal RNA [K14279]
- 125785167: U5 spliceosomal RNA [K14279]
- 125785168: U5 spliceosomal RNA [K14279]
- 125785169: U5 spliceosomal RNA [K14279]
- 125785170: U5 spliceosomal RNA [K14279]
- 125785171: U5 spliceosomal RNA [K14279]
- 125785172: U5 spliceosomal RNA [K14279]
- 125785174: U5 spliceosomal RNA [K14279]
- 125785175: U5 spliceosomal RNA [K14279]
- 125785176: U5 spliceosomal RNA [K14279]
- 125785177: U5 spliceosomal RNA [K14279]
- 125785178: U5 spliceosomal RNA [K14279]
- 125785179: U5 spliceosomal RNA [K14279]
- 125785180: U5 spliceosomal RNA [K14279]
- 125785181: U5 spliceosomal RNA [K14279]
- 125785182: U5 spliceosomal RNA [K14279]
- 125785183: U5 spliceosomal RNA [K14279]
- 125785185: U5 spliceosomal RNA [K14279]
- 125785186: U5 spliceosomal RNA [K14279]
- 125785187: U5 spliceosomal RNA [K14279]
- 125785188: U5 spliceosomal RNA [K14279]
- 125785189: U5 spliceosomal RNA [K14279]
- 125785190: U5 spliceosomal RNA [K14279]
- 125785191: U5 spliceosomal RNA [K14279]
- 125785192: U5 spliceosomal RNA [K14279]
- 125785193: U5 spliceosomal RNA [K14279]
- 125785194: U5 spliceosomal RNA [K14279]
- 125785196: U5 spliceosomal RNA [K14279]
- 125785197: U5 spliceosomal RNA [K14279]
- 125785198: U5 spliceosomal RNA [K14279]
- 125785199: U5 spliceosomal RNA [K14279]
- 125785200: U5 spliceosomal RNA [K14279]
- 125785201: U5 spliceosomal RNA [K14279]
- 125785202: U5 spliceosomal RNA [K14279]
- 125785203: U5 spliceosomal RNA [K14279]
- 125785204: U5 spliceosomal RNA [K14279]
- 125785205: U5 spliceosomal RNA [K14279]
- 125785207: U5 spliceosomal RNA [K14279]
- 125785208: U5 spliceosomal RNA [K14279]
- 125785209: U5 spliceosomal RNA [K14279]
- 125785210: U5 spliceosomal RNA [K14279]
- 125785211: U5 spliceosomal RNA [K14279]
- 125785212: U5 spliceosomal RNA [K14279]
- 125785213: U5 spliceosomal RNA [K14279]
- 125785214: U5 spliceosomal RNA [K14279]
- 125785215: U5 spliceosomal RNA [K14279]
- 125785216: U5 spliceosomal RNA [K14279]
- 125785218: U5 spliceosomal RNA [K14279]
- 125785219: U5 spliceosomal RNA [K14279]
- 125785220: U5 spliceosomal RNA [K14279]
- 125785221: U5 spliceosomal RNA [K14279]
- 125785222: U5 spliceosomal RNA [K14279]
- 125785223: U5 spliceosomal RNA [K14279]
- 125785224: U5 spliceosomal RNA [K14279]
- 125785225: U5 spliceosomal RNA [K14279]
- 125785226: U5 spliceosomal RNA [K14279]
- 125785227: U5 spliceosomal RNA [K14279]
- 125785229: U5 spliceosomal RNA [K14279]
- 125785230: U5 spliceosomal RNA [K14279]
- 125785231: U5 spliceosomal RNA [K14279]
- 125785232: U5 spliceosomal RNA [K14279]
- 125785233: U5 spliceosomal RNA [K14279]
- 125785234: U5 spliceosomal RNA [K14279]
- 125785235: U5 spliceosomal RNA [K14279]
- 125785236: U5 spliceosomal RNA [K14279]
- 125785237: U5 spliceosomal RNA [K14279]
- 125785238: U5 spliceosomal RNA [K14279]
- 125785240: U5 spliceosomal RNA [K14279]
- 125785241: U5 spliceosomal RNA [K14279]
- 125785242: U5 spliceosomal RNA [K14279]
- 125785243: U5 spliceosomal RNA [K14279]
- 125785244: U5 spliceosomal RNA [K14279]
- 125785245: U5 spliceosomal RNA [K14279]
- 125785246: U5 spliceosomal RNA [K14279]
- 125785247: U5 spliceosomal RNA [K14279]
- 125785248: U5 spliceosomal RNA [K14279]
- 125785249: U5 spliceosomal RNA [K14279]
- 125785251: U5 spliceosomal RNA [K14279]
- 125785252: U5 spliceosomal RNA [K14279]
- 125785253: U5 spliceosomal RNA [K14279]
- 125785771: U5 spliceosomal RNA [K14279]
- 125785775: U5 spliceosomal RNA [K14279]
- 125785776: U5 spliceosomal RNA [K14279]
- 125785823: U5 spliceosomal RNA [K14279]
- 125785840: U5 spliceosomal RNA [K14279]
- 125785844: U5 spliceosomal RNA [K14279]
- 125787084: U5 spliceosomal RNA [K14279]
- 125787085: U5 spliceosomal RNA [K14279]
- 125798779: U5 spliceosomal RNA [K14279]
- 125798780: U5 spliceosomal RNA [K14279]
- 125798781: U5 spliceosomal RNA [K14279]
- 125798782: U5 spliceosomal RNA [K14279]
- 125798783: U5 spliceosomal RNA [K14279]
- 125798785: U5 spliceosomal RNA [K14279]
- 125798786: U5 spliceosomal RNA [K14279]
- 125798787: U5 spliceosomal RNA [K14279]
- 125798788: U5 spliceosomal RNA [K14279]
- 125798789: U5 spliceosomal RNA [K14279]
- 125798790: U5 spliceosomal RNA [K14279]
- 125798791: U5 spliceosomal RNA [K14279]
- 125798792: U5 spliceosomal RNA [K14279]
- 125798793: U5 spliceosomal RNA [K14279]
- 125798794: U5 spliceosomal RNA [K14279]
- 125798796: U5 spliceosomal RNA [K14279]
- 125798797: U5 spliceosomal RNA [K14279]
- 125798798: U5 spliceosomal RNA [K14279]
- 125798799: U5 spliceosomal RNA [K14279]
- 125798800: U5 spliceosomal RNA [K14279]
- 125798801: U5 spliceosomal RNA [K14279]
- 125798802: U5 spliceosomal RNA [K14279]
- 125798803: U5 spliceosomal RNA [K14279]
- 125798804: U5 spliceosomal RNA [K14279]
- 125798805: U5 spliceosomal RNA [K14279]
- 125798807: U5 spliceosomal RNA [K14279]
- 125798808: U5 spliceosomal RNA [K14279]
- 125798809: U5 spliceosomal RNA [K14279]
- 125798810: U5 spliceosomal RNA [K14279]
- 125798811: U5 spliceosomal RNA [K14279]
- 125798812: U5 spliceosomal RNA [K14279]
- 125798813: U5 spliceosomal RNA [K14279]
- 125798851: U5 spliceosomal RNA [K14279]
- 125798852: U5 spliceosomal RNA [K14279]
- 125798853: U5 spliceosomal RNA [K14279]
- 125798855: U5 spliceosomal RNA [K14279]
- 125798856: U5 spliceosomal RNA [K14279]
- 125798857: U5 spliceosomal RNA [K14279]
- 125798858: U5 spliceosomal RNA [K14279]
- 125798859: U5 spliceosomal RNA [K14279]
- 125802681: U5 spliceosomal RNA [K14279]
- 125802682: U5 spliceosomal RNA [K14279]
- 125802683: U5 spliceosomal RNA [K14279]
- 125802684: U5 spliceosomal RNA [K14279]
- 125802685: U5 spliceosomal RNA [K14279]
- 125802687: U5 spliceosomal RNA [K14279]
- 125802688: U5 spliceosomal RNA [K14279]
- 125802689: U5 spliceosomal RNA [K14279]
- 125802690: U5 spliceosomal RNA [K14279]
- 125802691: U5 spliceosomal RNA [K14279]
- 125802692: U5 spliceosomal RNA [K14279]
- 125802693: U5 spliceosomal RNA [K14279]
- 125802694: U5 spliceosomal RNA [K14279]
- 125802695: U5 spliceosomal RNA [K14279]
- 125802696: U5 spliceosomal RNA [K14279]
- 125802698: U5 spliceosomal RNA [K14279]
- 125802699: U5 spliceosomal RNA [K14279]
- 125802700: U5 spliceosomal RNA [K14279]
- 125802701: U5 spliceosomal RNA [K14279]
- 125802702: U5 spliceosomal RNA [K14279]
- 125802703: U5 spliceosomal RNA [K14279]
- 125802704: U5 spliceosomal RNA [K14279]
- 125802705: U5 spliceosomal RNA [K14279]
- 125802706: U5 spliceosomal RNA [K14279]
- 125802707: U5 spliceosomal RNA [K14279]
- 125802709: U5 spliceosomal RNA [K14279]
- 125802710: U5 spliceosomal RNA [K14279]
- 125802711: U5 spliceosomal RNA [K14279]
- 125802712: U5 spliceosomal RNA [K14279]
- 125802713: U5 spliceosomal RNA [K14279]
- 125802714: U5 spliceosomal RNA [K14279]
- 125802715: U5 spliceosomal RNA [K14279]
- 125802716: U5 spliceosomal RNA [K14279]
- 125802717: U5 spliceosomal RNA [K14279]
- 125802718: U5 spliceosomal RNA [K14279]
- 125802720: U5 spliceosomal RNA [K14279]
- 125802721: U5 spliceosomal RNA [K14279]
- 125802722: U5 spliceosomal RNA [K14279]
- 125802723: U5 spliceosomal RNA [K14279]
- 125802724: U5 spliceosomal RNA [K14279]
- 125802725: U5 spliceosomal RNA [K14279]
- 125802726: U5 spliceosomal RNA [K14279]
- 125802727: U5 spliceosomal RNA [K14279]
- 125802728: U5 spliceosomal RNA [K14279]
- 125802729: U5 spliceosomal RNA [K14279]
- 125802731: U5 spliceosomal RNA [K14279]
- 125802732: U5 spliceosomal RNA [K14279]
- 125802733: U5 spliceosomal RNA [K14279]
- 125802734: U5 spliceosomal RNA [K14279]
- 125802735: U5 spliceosomal RNA [K14279]
- 125802736: U5 spliceosomal RNA [K14279]
- 125802737: U5 spliceosomal RNA [K14279]
- 125802738: U5 spliceosomal RNA [K14279]
- 125802739: U5 spliceosomal RNA [K14279]
- 125802740: U5 spliceosomal RNA [K14279]
- 125802742: U5 spliceosomal RNA [K14279]
- 125802743: U5 spliceosomal RNA [K14279]
- 125802744: U5 spliceosomal RNA [K14279]
- 125802745: U5 spliceosomal RNA [K14279]
- 125802746: U5 spliceosomal RNA [K14279]
- 125802747: U5 spliceosomal RNA [K14279]
- 125802748: U5 spliceosomal RNA [K14279]
- 125802749: U5 spliceosomal RNA [K14279]
- 125802750: U5 spliceosomal RNA [K14279]
- 125802751: U5 spliceosomal RNA [K14279]
- 125802753: U5 spliceosomal RNA [K14279]
- 125802754: U5 spliceosomal RNA [K14279]
- 125802755: U5 spliceosomal RNA [K14279]
- 125802756: U5 spliceosomal RNA [K14279]
- 125802757: U5 spliceosomal RNA [K14279]
- 125802758: U5 spliceosomal RNA [K14279]
- 125802759: U5 spliceosomal RNA [K14279]
- 125802760: U5 spliceosomal RNA [K14279]
- 125802761: U5 spliceosomal RNA [K14279]
- 125802762: U5 spliceosomal RNA [K14279]
- 125802764: U5 spliceosomal RNA [K14279]
- 125802765: U5 spliceosomal RNA [K14279]
- 125802766: U5 spliceosomal RNA [K14279]
- 125802767: U5 spliceosomal RNA [K14279]
- 125802768: U5 spliceosomal RNA [K14279]
- 125802770: U5 spliceosomal RNA [K14279]
- 125802771: U5 spliceosomal RNA [K14279]
- 125802772: U5 spliceosomal RNA [K14279]
- 125802773: U5 spliceosomal RNA [K14279]
- 125802774: U5 spliceosomal RNA [K14279]
- 125802776: U5 spliceosomal RNA [K14279]
- 125802777: U5 spliceosomal RNA [K14279]
- 125802778: U5 spliceosomal RNA [K14279]
- 125802779: U5 spliceosomal RNA [K14279]
- 125802780: U5 spliceosomal RNA [K14279]
- 125802781: U5 spliceosomal RNA [K14279]
- 125802782: U5 spliceosomal RNA [K14279]
- 125802783: U5 spliceosomal RNA [K14279]
- 125802784: U5 spliceosomal RNA [K14279]
- 125802785: U5 spliceosomal RNA [K14279]
- 125802787: U5 spliceosomal RNA [K14279]
- 125802788: U5 spliceosomal RNA [K14279]
- 125802789: U5 spliceosomal RNA [K14279]
- 125802790: U5 spliceosomal RNA [K14279]
- 125802791: U5 spliceosomal RNA [K14279]
- 125802792: U5 spliceosomal RNA [K14279]
- 125802793: U5 spliceosomal RNA [K14279]
- 125802794: U5 spliceosomal RNA [K14279]
- 125802795: U5 spliceosomal RNA [K14279]
- 125802796: U5 spliceosomal RNA [K14279]
- 125802798: U5 spliceosomal RNA [K14279]
- 125802799: U5 spliceosomal RNA [K14279]
- 125802800: U5 spliceosomal RNA [K14279]
- 125802801: U5 spliceosomal RNA [K14279]
- 125802802: U5 spliceosomal RNA [K14279]
- 125802803: U5 spliceosomal RNA [K14279]
- 125802804: U5 spliceosomal RNA [K14279]
- 125802805: U5 spliceosomal RNA [K14279]
- 125802806: U5 spliceosomal RNA [K14279]
- 125802807: U5 spliceosomal RNA [K14279]
- 125802809: U5 spliceosomal RNA [K14279]
- 125802810: U5 spliceosomal RNA [K14279]
- 125802811: U5 spliceosomal RNA [K14279]
- 125802812: U5 spliceosomal RNA [K14279]
- 125802813: U5 spliceosomal RNA [K14279]
- 125802814: U5 spliceosomal RNA [K14279]
- 125802815: U5 spliceosomal RNA [K14279]
- 125802816: U5 spliceosomal RNA [K14279]
- 125802817: U5 spliceosomal RNA [K14279]
- 125802818: U5 spliceosomal RNA [K14279]
- 125802820: U5 spliceosomal RNA [K14279]
- 125802821: U5 spliceosomal RNA [K14279]
- 125802822: U5 spliceosomal RNA [K14279]
- 125802823: U5 spliceosomal RNA [K14279]
- 125802824: U5 spliceosomal RNA [K14279]
- 125802825: U5 spliceosomal RNA [K14279]
- 125802826: U5 spliceosomal RNA [K14279]
- 125802827: U5 spliceosomal RNA [K14279]
- 125802828: U5 spliceosomal RNA [K14279]
- 125802829: U5 spliceosomal RNA [K14279]
- 125802831: U5 spliceosomal RNA [K14279]
- 125802832: U5 spliceosomal RNA [K14279]
- 125802833: U5 spliceosomal RNA [K14279]
- 125802834: U5 spliceosomal RNA [K14279]
- 125802835: U5 spliceosomal RNA [K14279]
- 125802836: U5 spliceosomal RNA [K14279]
- 125802837: U5 spliceosomal RNA [K14279]
- 125802838: U5 spliceosomal RNA [K14279]
- 125802839: U5 spliceosomal RNA [K14279]
- 125802840: U5 spliceosomal RNA [K14279]
- 125804872: U5 spliceosomal RNA [K14279]
- casc3 (103023399): protein CASC3 [K14323]
- rp9 (103027876): retinitis pigmentosa 9 protein [K19604]
- srsf9 (103033517): serine/arginine-rich splicing factor 9 [K21123]
- cwc25 (111194469): pre-mRNA-splicing factor CWC25 [K28450]
- yju2 (103034739): splicing factor YJU2 [K28527]

This pathway is Spliceosome - Astyanax mexicanus (Mexican tetra).
KEGG pathway amex03040
